Pathway: Nicotinate and nicotinamide metabolism - Proteus columbae
KEGG pathway pcol00760
Organism: Proteus columbae (Prokaryotes > Bacteria > Enterobacteria > Proteus)
Genes are placed on KEGG's reference pathway by orthology. The organism may not use every step.
Only part of this genome's gene assignments is listed here.
Class: Metabolism > Metabolism of cofactors and vitamins

## Reactions
* Nicotinate D-ribonucleotide <=> Deamino-NAD+. ATP + Nicotinate D-ribonucleotide <=> Diphosphate + Deamino-NAD+ (R03005, EC 2.7.7.1, 2.7.7.18). Catalysed by nicotinate-nucleotide adenylyltransferase: nadD (F1325_04950); HTH-type transcriptional regulator, transcriptional repressor of NAD biosynthesis genes: nadR (F1325_16370).
* Deamino-NAD+ => NAD+. ATP + Deamino-NAD+ + L-Glutamine + H2O <=> AMP + Diphosphate + NAD+ + L-Glutamate (R00257, EC 6.3.5.1). Catalysed by NAD+ synthase (glutamine-hydrolysing): F1325_13010.
* Succinate semialdehyde => Succinate. Succinate semialdehyde + NAD+ + H2O <=> Succinate + NADH + H+ (R00713, EC 1.2.1.16). Catalysed by succinate-semialdehyde dehydrogenase / glutarate-semialdehyde dehydrogenase: F1325_01295.
* Succinate semialdehyde => Succinate. Succinate semialdehyde + NADP+ + H2O <=> Succinate + NADPH + H+ (R00714, EC 1.2.1.16, 1.2.1.79). Catalysed by succinate-semialdehyde dehydrogenase / glutarate-semialdehyde dehydrogenase: F1325_01295.
* Nicotinate D-ribonucleotide <=> Nicotinate. Nicotinate D-ribonucleotide + Diphosphate + ADP + Orthophosphate <=> Nicotinate + 5-Phospho-alpha-D-ribose 1-diphosphate + ATP + H2O + H+ (R01724, EC 6.3.4.21). Catalysed by nicotinate phosphoribosyltransferase: pncB (F1325_06140).
* Nicotinate D-ribonucleotide => Nicotinate D-ribonucleoside. Nicotinate D-ribonucleotide + H2O <=> Nicotinate D-ribonucleoside + Orthophosphate (R03346, EC 3.1.3.5). Catalysed by 5'-nucleotidase: F1325_03205, F1325_06765; 5'/3'-nucleotidase: surE (F1325_14610); 5'-nucleotidase / UDP-sugar diphosphatase: F1325_14395.
* Nicotinate D-ribonucleoside <=> Nicotinate. Nicotinate D-ribonucleoside + Orthophosphate <=> Nicotinate + alpha-D-Ribose 1-phosphate + H+ (R02295, EC 2.4.2.1). Catalysed by purine-nucleoside phosphorylase: F1325_04320; purine-nucleoside phosphorylase: deoD (F1325_15675).
* Deamino-NAD+ => Nicotinate D-ribonucleotide. Deamino-NAD+ + H2O <=> AMP + Nicotinate D-ribonucleotide (R03004, EC 3.6.1.22, 3.6.1.9). Catalysed by NAD+ diphosphatase: nudC (F1325_17400); nucleoside triphosphate diphosphatase: mazG (F1325_04035).
* Nicotinamide => Nicotinate. Nicotinamide + H2O <=> Nicotinate + Ammonia (R01268, EC 3.5.1.19). Catalysed by nicotinamidase/pyrazinamidase: pncA (F1325_10645).
* NAD+ => Nicotinamide D-ribonucleotide. NAD+ + H2O <=> AMP + Nicotinamide D-ribonucleotide (R00103, EC 3.6.1.22, 3.6.1.9). Catalysed by NAD+ diphosphatase: nudC; nucleoside triphosphate diphosphatase: mazG.
* Nicotinamide D-ribonucleotide <=> NAD+. ATP + Nicotinamide D-ribonucleotide <=> Diphosphate + NAD+ (R00137, EC 2.7.7.1, 2.7.7.18). Catalysed by nicotinate-nucleotide adenylyltransferase: nadD; HTH-type transcriptional regulator, transcriptional repressor of NAD biosynthesis genes: nadR.
* NAD+ => NADP+. ATP + NAD+ <=> ADP + NADP+ (R00104, EC 2.7.1.23). Catalysed by NAD+ kinase: nadK (F1325_13165).
* NAD+ <=> NADP+. NADPH + NAD+ <=> NADP+ + NADH (R00112, EC 1.6.1.1). Catalysed by NAD(P) transhydrogenase: F1325_00525.
* NAD+ => Nicotinamide. NAD+ + Histone N6-acetyl-L-lysine + H2O <=> Nicotinamide + Histone-L-lysine + O-Acetyl-ADP-ribose + H+ (R10633, EC 2.3.1.286). Catalysed by NAD-dependent protein deacetylase/lipoamidase: cobB (F1325_07705).
* NAD+ => Nicotinamide. NAD+ + Protein N6-acetyl-L-lysine + H2O <=> Nicotinamide + Protein lysine + O-Acetyl-ADP-ribose + H+ (R10634, EC 2.3.1.286). Catalysed by NAD-dependent protein deacetylase/lipoamidase: cobB.
* NAD+ <=> NADP+. NADPH + NAD+ + H+ <=> NADP+ + NADH + H+ (R13176, EC 7.1.1.1). Catalysed by proton-translocating NAD(P)+ transhydrogenase subunit alpha: pntA (F1325_09815); proton-translocating NAD(P)+ transhydrogenase subunit beta: pntB (F1325_09810).
* Nicotinamide D-ribonucleotide => Nicotinate D-ribonucleotide. Nicotinamide D-ribonucleotide + H2O <=> Nicotinate D-ribonucleotide + Ammonia (R02322, EC 3.5.1.42). Catalysed by nicotinamide-nucleotide amidase: pncC (F1325_04610).
* Nicotinamide D-ribonucleotide => Nicotinamide-beta-riboside. Nicotinamide D-ribonucleotide + H2O <=> Nicotinamide-beta-riboside + Orthophosphate (R02323, EC 3.1.3.5). Catalysed by 5'-nucleotidase: F1325_03205, F1325_06765; 5'/3'-nucleotidase: surE; 5'-nucleotidase / UDP-sugar diphosphatase: F1325_14395.
* Nicotinamide-beta-riboside <=> Nicotinamide. Nicotinamide-beta-riboside + Orthophosphate <=> Nicotinamide + alpha-D-Ribose 1-phosphate (R02294, EC 2.4.2.1). Catalysed by purine-nucleoside phosphorylase: F1325_04320; purine-nucleoside phosphorylase: deoD.
* Nicotinamide-beta-riboside => Nicotinamide D-ribonucleotide. ATP + Nicotinamide-beta-riboside <=> ADP + Nicotinamide D-ribonucleotide (R02324, EC 2.7.1.22). Catalysed by HTH-type transcriptional regulator, transcriptional repressor of NAD biosynthesis genes: nadR.
